Organism: Actinomadura montaniterrae. Proteins placed by automatic annotation (unreviewed entries).

Member: aldose 1-epimerase (EC 5.1.3.3). Genes: F9B16_31350 (A0A6L3VKH4), F9B16_02880 (A0A6L3W6N0)
  alpha-D-glucose = beta-D-glucose [RHEA:10264]

Pathway: hexose metabolism (carbohydrate metabolism) in Actinomadura montaniterrae.
